Cell wall biosynthesis in Blautia hydrogenotrophica ERR1022315
Subsystem of AGORA2 Blautia hydrogenotrophica ERR1022315, a genome-scale metabolic model of Blautia hydrogenotrophica ERR1022315, version 2.01. It holds 39 reactions and 26 genes.

1. CDP-glycerol polyglycerophosphate glycerophosphotransferase (CDPGLYCGPT)
   N-Acetyl-beta-D-mannosaminyl-1,4-N-acetyl-D- glucosaminyldiphosphoundecaprenol + 45 CDPglycerol <-> 45 CMP + 45 H+ + Prenol-45n teichoic acid  (cytosol)
   Genes: (ERR1022315.contigs.RAST.CDS.334 or ERR1022315.contigs.RAST.CDS.339) and (ERR1022315.contigs.RAST.CDS.3137 or ERR1022315.contigs.RAST.CDS.3136)

2. D-alanine-polyphosphoribitol ligase (ALAPGPL)
   45 D-alanine + 45 ATP + Prenol-45n teichoic acid -> 45 AMP + 45 H2O + 45 Diphosphate + Prenol-45n teichoic acid-alanine substituted  (cytosol)

3. Teichoic acid D-alanine substituted export (TECAAE)
   Peptidoglycan polymer (n-1 subunits) + Prenol-45n teichoic acid-alanine substituted <-> glycerol teichoic acid (n=45), linked, D-ala substituted + Undecaprenyl phosphate  (cytosol)
   Genes: ERR1022315.contigs.RAST.CDS.1585 and ERR1022315.contigs.RAST.CDS.1586

4. UDP-N-acetylglucosamine:undecaprenylphosphate N-acetylglucosamine -1-phosphate transferase (ACGAMT), EC 2.7.8.33
   UDP-N-acetyl-alpha-D-glucosamine(2-) + Undecaprenyl phosphate -> UMP + Undecaprenyl diphospho N-acetyl-glucosamine  (cytosol)

5. Minor teichoic acid synthesis (n=30) (TECA4S)
   H2O + 30 UDP-N-acetyl-D-galactosamine(2-) + 30 UDPglucose <-> minor teichoic acid (acetylgalactosamine glucose phosphate, n=30) + 30 UDP + 30 UMP  (cytosol)

6. teichuronic acid n=45 unlinked GalNAc-GlcA repeated (TEICH45)
   45 UDP-N-acetyl-D-galactosamine(2-) + 45 UDP-D-glucuronate <-> 45 H+ + teichuronic acid (GlcA + GalNac, 45 repeating unit) + 45 UDP + 45 UMP  (cytosol)
   Genes: unknown genes and ERR1022315.contigs.RAST.CDS.3434

7. phospho-N-acetylmuramoyl-pentapeptide-transferase (gamma-glutamate) (PAPPT2), EC 2.7.8.13
   UDP-N-acetylmuramoyl-L-alanyl-gamma-D-glutamyl-L-lysyl-D-alanyl-D-alanine + Undecaprenyl phosphate -> Undecaprenyl-diphospho-N-acetylmuramoyl-L-alanyl-gamma-D-glutamyl-L-lysyl-D-alanyl-D-alanine + UMP  (cytosol)
   Genes: ERR1022315.contigs.RAST.CDS.1630

8. UDP-N-acetylglucosamine-N-acetylmuramyl-(pentapeptide)pyrophosphoryl-undecaprenol N-acetylglucosamine transferase (UAGPT2), EC 2.4.1.227
   Undecaprenyl-diphospho-N-acetylmuramoyl-L-alanyl-gamma-D-glutamyl-L-lysyl-D-alanyl-D-alanine + UDP-N-acetyl-alpha-D-glucosamine(2-) -> H+ + Undecaprenyl-diphospho-N-acetylmuramoyl-(N-acetylglucosamine)-L-alanyl-gamma-D-glutamyl-L-lysyl-D-alanyl-D-alanine + UDP  (cytosol)
   Genes: ERR1022315.contigs.RAST.CDS.901

9. glutamine synthetase (uaaGgla) (GLNSP2), EC 6.3.1.2
   ATP + Ammonium + Undecaprenyl-diphospho-N-acetylmuramoyl-(N-acetylglucosamine)-L-alanyl-gamma-D-glutamyl-L-lysyl-D-alanyl-D-alanine -> ADP + H+ + phosphate + Undecaprenyl-diphospho-N-acetylmuramoyl-(N-acetylglucosamine)-L-alanyl-D-isoglutaminyl-L-lysyl-D-alanyl-D-alanine  (cytosol)
   Genes: ERR1022315.contigs.RAST.CDS.2598

10. phospho-N-acetylmuramoyl-pentapeptide-transferase (meso-2,6-diaminopimelate) (PAPPT3), EC 2.7.8.13
   Undecaprenyl phosphate + UDP-N-acetylmuramoyl-L-alanyl-D-glutamyl-meso-2,6-diaminopimeloyl-D-alanyl-D-alanine -> Undecaprenyl-diphospho-N-acetylmuramoyl-L-alanyl-D-glutamyl-meso-2,6-diaminopimeloyl-D-alanyl-D-alanine + UMP  (cytosol)
   Genes: ERR1022315.contigs.RAST.CDS.1630

11. UDP-N-acetylglucosamine-N-acetylmuramyl-(pentapeptide)pyrophosphoryl-undecaprenol N-acetylglucosamine transferase (UAGPT3), EC 2.4.1.227
   UDP-N-acetyl-alpha-D-glucosamine(2-) + Undecaprenyl-diphospho-N-acetylmuramoyl-L-alanyl-D-glutamyl-meso-2,6-diaminopimeloyl-D-alanyl-D-alanine -> H+ + Undecaprenyl-diphospho-N-acetylmuramoyl-(N-acetylglucosamine)-L-ala-D-glu-meso-2,6-diaminopimeloyl-D-ala-D-ala + UDP  (cytosol)
   Genes: ERR1022315.contigs.RAST.CDS.901

12. glutamine synthetase (uaagmda) (GLNSP3), EC 6.3.1.2
   ATP + Ammonium + Undecaprenyl-diphospho-N-acetylmuramoyl-(N-acetylglucosamine)-L-ala-D-glu-meso-2,6-diaminopimeloyl-D-ala-D-ala -> ADP + H+ + phosphate + Undecaprenyl-diphospho-N-acetylmuramoyl-(N-acetylglucosamine)-L-alanyl-D-glutaminyl-meso-2,6-diaminopimeloyl-D-alanyl-D-alanine  (cytosol)
   Genes: ERR1022315.contigs.RAST.CDS.2598

13. Peptidoglycan subunit synthesis (PEPGLY)
   Peptidoglycan polymer (n-1 subunits) + H+ + Undecaprenyl-diphospho-N-acetylmuramoyl-(N-acetylglucosamine)-L-ala-D-glu-meso-2,6-diaminopimeloyl-D-ala-D-ala -> Peptidoglycan polymer (n subunits) + CO2 + Undecaprenyl diphosphate  (cytosol)
   Genes: ERR1022315.contigs.RAST.CDS.597

14. undecaprenyl-diphosphatase (UDCPDP), EC 3.6.1.27
   H2O + Undecaprenyl diphosphate -> H+ + phosphate + Undecaprenyl phosphate  (cytosol)
   Genes: ERR1022315.contigs.RAST.CDS.215 or ERR1022315.contigs.RAST.CDS.1606

15. Teichoic acid glucose substituted export (TECAGE)
   Peptidoglycan polymer (n-1 subunits) + Prenol-45n teichoic acid-glucose substituted <-> glycerol teichoic acid (n=45), linked, glucose substituted + Undecaprenyl phosphate  (cytosol)
   Genes: ERR1022315.contigs.RAST.CDS.1585 and ERR1022315.contigs.RAST.CDS.1586

16. Teichoic acid unsubstituted export (TECAUE)
   Peptidoglycan polymer (n-1 subunits) + Prenol-45n teichoic acid <-> glycerol teichoic acid (n=45), linked, unsubstituted + Undecaprenyl phosphate  (cytosol)
   Genes: ERR1022315.contigs.RAST.CDS.1586 and ERR1022315.contigs.RAST.CDS.1585

17. Polyglycerol-phosphate alpha-glucosyltransferase (PGPGT)
   Prenol-45n teichoic acid + 45 UDPglucose <-> 45 H+ + Prenol-45n teichoic acid-glucose substituted + 45 UDP  (cytosol)

18. glucosamine-1-phosphate N-acetyltransferase (G1PACT), EC 2.3.1.157
   Acetyl-CoA + D-Glucosamine 1-phosphate -> N-Acetyl-D-glucosamine 1-phosphate + CoA + H+  (cytosol)
   Genes: unknown gene and ERR1022315.contigs.RAST.CDS.2472

19. glutamine synthetase (uaaAgld) (GLNSP1), EC 6.3.1.2
   ATP + Ammonium + Undecaprenyl-diphospho-N-acetylmuramoyl-(N-acetylglucosamine)-L-alanyl-D-glutamyl-L-lysyl-D-alanyl-D-alanine -> ADP + H+ + phosphate + Undecaprenyl-diphospho-N-acetylmuramoyl-(N-acetylglucosamine)-L-alanyl-D-glutaminyl-L-lysyl-D-alanyl-D-alanine  (cytosol)
   Genes: ERR1022315.contigs.RAST.CDS.2598

20. Hexadecanoyl(palmitoyl)-glycerol-3-phosphate O-acyltransferase (HDG3PACT)
   Glycerol 3-phosphate + fa6coa,Iso-C16:0 CoA Isohexadecanoyl-CoA <-> 1-hexadecanoyl-sn-glycerol 3-phosphate + CoA  (cytosol)
   Genes: ERR1022315.contigs.RAST.CDS.3134 and ERR1022315.contigs.RAST.CDS.120

21. phosphoglucosamine mutase (PGAMT), EC 5.4.2.10
   D-Glucosamine 1-phosphate <-> D-Glucosamine 6-phosphate  (cytosol)
   Genes: ERR1022315.contigs.RAST.CDS.1442 or ERR1022315.contigs.RAST.CDS.2792

22. Stearoyl-glycerol-3-phosphate O-acyltransferase (SGAT)
   Glycerol 3-phosphate + Stearoyl-CoA (n-C18:0CoA) -> 1-octadecanoyl-sn-glycerol 3-phosphate + CoA  (cytosol)
   Genes: ERR1022315.contigs.RAST.CDS.3134 and ERR1022315.contigs.RAST.CDS.120

23. Tetradecanoyl-CoA(myristoyl)-glycerol-3-phosphate O-acyltransferase (TDG3PACT)
   Glycerol 3-phosphate + Tetradecanoyl-CoA (n-C14:0CoA) <-> 1-tetradecanoyl-sn-glycerol 3-phosphate + CoA  (cytosol)
   Genes: ERR1022315.contigs.RAST.CDS.120 and ERR1022315.contigs.RAST.CDS.3134

24. DTDP-4-Dehydrorhamnose 3, 5-Epimerase (TDPDRE), EC 5.1.3.13
   dTDP-4-dehydro-6-deoxy-alpha-D-glucose(2-) -> dTDP-4-dehydro-6-deoxy-L-mannose(2-)  (cytosol)
   Genes: ERR1022315.contigs.RAST.CDS.3470 or ERR1022315.contigs.RAST.CDS.3404 or ERR1022315.contigs.RAST.CDS.1584

25. myristoyl-lipoteichoic acid synthesis (n=24), linked, unsubstituted (TECA1S140), EC 2.7.8.12
   24 CDPglycerol + Diglucosyl-1,2 dimyristoylglycerol <-> 24 CMP + 24 H+ + Myristoyllipoteichoic acid (n=24), linked, unsubstituted  (cytosol)
   Genes: ERR1022315.contigs.RAST.CDS.339 or ERR1022315.contigs.RAST.CDS.334

26. palmitoyl-lipoteichoic acid synthesis (n=24), linked, unsubstituted (TECA1S160), EC 2.7.8.12
   24 CDPglycerol + Diglucosyl-1,2 dipalmitoylglycerol <-> 24 CMP + 24 H+ + Palmitoyllipoteichoic acid (n=24), linked, unsubstituted  (cytosol)
   Genes: ERR1022315.contigs.RAST.CDS.334 or ERR1022315.contigs.RAST.CDS.339

27. stearoyl-lipoteichoic acid synthesis (n=24), linked, unsubstituted (TECA1S180), EC 2.7.8.12
   24 CDPglycerol + Diglucosyl-1,2 distearoylglycerol <-> 24 CMP + 24 H+ + Stearoyllipoteichoic acid (n=24), linked, unsubstituted  (cytosol)
   Genes: ERR1022315.contigs.RAST.CDS.334 or ERR1022315.contigs.RAST.CDS.339

28. anteisopentadecanoyl-lipoteichoic acid synthesis (n=24), linked, unsubstituted (TECA1SAI15), EC 2.7.8.12
   24 CDPglycerol + Diglucosyl-1,2 dianteisopentadecanoylglycerol <-> Anteisopentadecanoyllipoteichoic acid (n=24), linked, unsubstituted + 24 CMP + 24 H+  (cytosol)
   Genes: ERR1022315.contigs.RAST.CDS.334 or ERR1022315.contigs.RAST.CDS.339

29. anteisoheptadecanoyl-lipoteichoic acid synthesis (n=24), linked, unsubstituted (TECA1SAI17), EC 2.7.8.12
   24 CDPglycerol + Diglucosyl-1,2 dianteisoheptadecanoylglycerol <-> Anteisoheptadecanoyllipoteichoic acid (n=24), linked, unsubstituted + 24 CMP + 24 H+  (cytosol)
   Genes: ERR1022315.contigs.RAST.CDS.334 or ERR1022315.contigs.RAST.CDS.339

30. isotetradecanoyl-lipoteichoic acid synthesis (n=24), linked, unsubstituted (TECA1SI14), EC 2.7.8.12
   24 CDPglycerol + Diglucosyl-1,2 diisotetradecanoylglycerol <-> 24 CMP + 24 H+ + Isotetradecanoyllipoteichoic acid (n=24), linked, unsubstituted  (cytosol)
   Genes: ERR1022315.contigs.RAST.CDS.334 or ERR1022315.contigs.RAST.CDS.339

31. isopentadecanoyl-lipoteichoic acid synthesis (n=24), linked, unsubstituted (TECA1SI15), EC 2.7.8.12
   24 CDPglycerol + Diglucosyl-1,2 diisopentadecanoylglycerol <-> 24 CMP + 24 H+ + Isopentadecanoyllipoteichoic acid (n=24), linked, unsubstituted  (cytosol)
   Genes: ERR1022315.contigs.RAST.CDS.334 or ERR1022315.contigs.RAST.CDS.339

32. isohexadecanoyl-lipoteichoic acid synthesis (n=24), linked, unsubstituted (TECA1SI16), EC 2.7.8.12
   24 CDPglycerol + Diglucosyl-1,2 diisohexadecanoylglycerol <-> 24 CMP + 24 H+ + Isohexadecanoyllipoteichoic acid (n=24), linked, unsubstituted  (cytosol)
   Genes: ERR1022315.contigs.RAST.CDS.334 or ERR1022315.contigs.RAST.CDS.339

33. isoheptadecanoyl-lipoteichoic acid synthesis (n=24), linked, unsubstituted (TECA1SI17), EC 2.7.8.12
   24 CDPglycerol + Diglucosyl-1,2 diisoheptadecanoylglycerol <-> 24 CMP + 24 H+ + Isoheptadecanoyllipoteichoic acid (n=24), linked, unsubstituted  (cytosol)
   Genes: ERR1022315.contigs.RAST.CDS.334 or ERR1022315.contigs.RAST.CDS.339

34. UDP-N-acetylenolpyruvoylglucosamine reductase (UAPGR), EC 1.1.1.158
   H+ + NADPH + UDP-N-acetyl-3-O-(1-carboxyvinyl)-D-glucosamine -> NADP+ + UDP-N-acetylmuramate  (cytosol)
   Genes: ERR1022315.contigs.RAST.CDS.1779

35. UDP-N-acetylmuramoyl-L-alanine synthetase (UAMAS), EC 6.3.2.8
   L-alanine + ATP + UDP-N-acetylmuramate -> ADP + H+ + phosphate + UDP-N-acetylmuramoyl-L-alanine  (cytosol)
   Genes: ERR1022315.contigs.RAST.CDS.1875

36. UDP-N-acetylmuramoyl-L-alanyl-D-glutamate synthetase (UAMAGS), EC 6.3.2.9
   ATP + D-Glutamate + UDP-N-acetylmuramoyl-L-alanine -> ADP + H+ + phosphate + UDP-N-acetylmuramoyl-L-alanyl-D-glutamate  (cytosol)
   Genes: ERR1022315.contigs.RAST.CDS.1631

37. UDP-N-acetylmuramoyl-L-alanyl-D-glutamyl-meso-2,6-diaminopimelate synthetase (UAAGDS), EC 6.3.2.13
   meso-2,6-Diaminoheptanedioate + ATP + UDP-N-acetylmuramoyl-L-alanyl-D-glutamate -> ADP + H+ + phosphate + UDP-N-acetylmuramoyl-L-alanyl-D-gamma-glutamyl-meso-2,6-diaminopimelate  (cytosol)
   Genes: ERR1022315.contigs.RAST.CDS.1610

38. UDP-N-acetylmuramoyl-L-alanyl-D-glutamyl-meso-2,6-diaminopimeloyl-D-alanyl-D-alanine synthetase (UGMDDS), EC 6.3.2.15
   D-Alanyl-D-alanine + ATP + UDP-N-acetylmuramoyl-L-alanyl-D-gamma-glutamyl-meso-2,6-diaminopimelate -> ADP + H+ + phosphate + UDP-N-acetylmuramoyl-L-alanyl-D-glutamyl-meso-2,6-diaminopimeloyl-D-alanyl-D-alanine  (cytosol)

39. Undecaprenyl diphosphate synthase (UDCPDPS), EC 2.5.1.31
   Farnesyl diphosphate + 8 Isopentenyl diphosphate -> 8 Diphosphate + Undecaprenyl diphosphate  (cytosol)
   Genes: ERR1022315.contigs.RAST.CDS.1196

Genes: ERR1022315.contigs.RAST.CDS.334, ERR1022315.contigs.RAST.CDS.339, ERR1022315.contigs.RAST.CDS.3137, ERR1022315.contigs.RAST.CDS.3136, ERR1022315.contigs.RAST.CDS.2472, ERR1022315.contigs.RAST.CDS.2598, ERR1022315.contigs.RAST.CDS.3134, ERR1022315.contigs.RAST.CDS.120, ERR1022315.contigs.RAST.CDS.1630, ERR1022315.contigs.RAST.CDS.597, ERR1022315.contigs.RAST.CDS.1442, ERR1022315.contigs.RAST.CDS.2792, ERR1022315.contigs.RAST.CDS.3470, ERR1022315.contigs.RAST.CDS.3404, ERR1022315.contigs.RAST.CDS.1584, ERR1022315.contigs.RAST.CDS.1585, ERR1022315.contigs.RAST.CDS.1586, ERR1022315.contigs.RAST.CDS.3434, ERR1022315.contigs.RAST.CDS.1610, ERR1022315.contigs.RAST.CDS.901, ERR1022315.contigs.RAST.CDS.1631, ERR1022315.contigs.RAST.CDS.1875, ERR1022315.contigs.RAST.CDS.1779, ERR1022315.contigs.RAST.CDS.215, ERR1022315.contigs.RAST.CDS.1606, ERR1022315.contigs.RAST.CDS.1196